L-arginine biosynthesis in Evansella cellulosilytica DSM 2522

Class: Amino-acid biosynthesis. Proteins placed by automatic annotation (unreviewed entries).

Sub-pathway: N(2)-acetyl-L-ornithine from L-glutamate
Step 1 of 4: amino-acid N-acetyltransferase (EC 2.3.1.1); glutamate N-acetyltransferase (EC 2.3.1.35). Genes: argJ (Bcell_4204, E6TYY8)
  L-glutamate + acetyl-CoA = N-acetyl-L-glutamate + CoA + H(+) [RHEA:24292]
  N(2)-acetyl-L-ornithine + L-glutamate = N-acetyl-L-glutamate + L-ornithine [RHEA:15349]
Step 2 of 4: acetylglutamate kinase (EC 2.7.2.8). Genes: argB (Bcell_4203, E6TYY7)
  N-acetyl-L-glutamate + ATP = N-acetyl-L-glutamyl 5-phosphate + ADP [RHEA:14629]
Step 3 of 4: N-acetyl-gamma-glutamyl-phosphate reductase (EC 1.2.1.38). Genes: argC (Bcell_4205, E6TYY9)
  N-acetyl-L-glutamate 5-semialdehyde + phosphate + NADP(+) = N-acetyl-L-glutamyl 5-phosphate + NADPH + H(+) [RHEA:21588]
Step 4 of 4: acetylornithine transaminase (EC 2.6.1.11). Genes: argD (Bcell_4202, E6TYY6)
  N(2)-acetyl-L-ornithine + 2-oxoglutarate = N-acetyl-L-glutamate 5-semialdehyde + L-glutamate [RHEA:18049]

Sub-pathway: carbamoyl phosphate from bicarbonate
Step 1 of 1: carbamoyl-phosphate synthase (glutamine-hydrolyzing) (EC 6.3.5.5). Genes: carA (Bcell_2568, E6TTQ6), carA (Bcell_4201, E6TYY5)
  hydrogencarbonate + L-glutamine + 2 ATP + H2O = carbamoyl phosphate + L-glutamate + 2 ADP + phosphate + 2 H(+) [RHEA:18633]
  L-glutamine + H2O = L-glutamate + NH4(+) [RHEA:15889]
Step 1 of 1: carbamoyl-phosphate synthase (glutamine-hydrolyzing) (EC 6.3.5.5); carbamoyl-phosphate synthase (ammonia) (EC 6.3.4.16). Genes: carB (Bcell_2567, E6TTQ5), carB (Bcell_4200, E6TYY4)
  hydrogencarbonate + L-glutamine + 2 ATP + H2O = carbamoyl phosphate + L-glutamate + 2 ADP + phosphate + 2 H(+) [RHEA:18633]
  hydrogencarbonate + NH4(+) + 2 ATP = carbamoyl phosphate + 2 ADP + phosphate + 2 H(+) [RHEA:18029]

Sub-pathway: L-arginine from L-ornithine and carbamoyl phosphate
Step 2 of 3: argininosuccinate synthase (EC 6.3.4.5). Genes: argG (Bcell_4198, E6TYA6)
  L-citrulline + L-aspartate + ATP = 2-(N(omega)-L-arginino)succinate + AMP + diphosphate + H(+) [RHEA:10932]
Step 3 of 3: argininosuccinate lyase (EC 4.3.2.1). Genes: argH (Bcell_4197, E6TYA5)
  2-(N(omega)-L-arginino)succinate = fumarate + L-arginine [RHEA:24020]

Not placed at a step:
Other members. Genes: argR (Bcell_1721, E6TXQ8)
